Auxin transport

Organism: Vitis vinifera
Source: Plant Reactome R-VVN-8868860; GO: auxin transport (GO:0060918)

Inferred computationally, by protein orthology, from the curated rice pathway; names of forms and residue numbers follow that pathway's proteins.

Part of: Hormone signaling, transport, and metabolism
Child pathways:
- Polar auxin transport
- Intracellular auxin transport

Participating genes (sub-pathways included) (19): Vitvi01g00386, Vitvi02g01365, Vitvi02g04050, Vitvi04g01151, Vitvi04g01162, Vitvi04g01746, Vitvi04g01747, Vitvi04g01748, Vitvi07g01893, Vitvi08g00027, Vitvi08g00977, Vitvi08g00978, Vitvi11g01186, Vitvi14g01023, Vitvi14g01899, Vitvi16g01371, Vitvi18g01034, Vitvi18g01452, Vitvi18g01587